Pathway: Glycosaminoglycan biosynthesis - heparan sulfate / heparin - Lutzomyia longipalpis
KEGG pathway lll00534
Organism: Lutzomyia longipalpis (Eukaryotes > Animals > Insects > Diptera)
The steps and any description are KEGG's general ones. This genome's genes are matched to them by orthology.
Only part of this genome's gene assignments is listed here.
Class: Metabolism > Glycan biosynthesis and metabolism

[Glycosaminoglycan biosynthesis, linkage tetrasaccharide (module M00057, complete in this genome)]
(1) [Protein]-L-serine => (Xyl)1 (Ser)1. UDP-D-xylose + [Protein]-L-serine <=> UDP + G00154 (R05925, EC 2.4.2.26). Catalysed by protein xylosyltransferase: oxt (129791569).
(2) (Xyl)1 (Ser)1 => (Gal)1 (Xyl)1 (Ser)1. UDP-D-galactose + G00154 <=> UDP + G00155 (R05926, EC 2.4.1.133). Catalysed by xylosylprotein 4-beta-galactosyltransferase: beta4GalT7 (129787020).
(3) (Gal)1 (Xyl)1 (Ser)1 => (Gal)2 (Xyl)1 (Ser)1. UDP-D-galactose + G00155 <=> UDP + G00156 (R05927, EC 2.4.1.134). Catalysed by galactosylxylosylprotein 3-beta-galactosyltransferase: beta3GalTII (129788883).
(4) (Gal)2 (Xyl)1 (Ser)1 => (Gal)2 (GlcA)1 (Xyl)1 (Ser)1. UDP-D-glucuronate + G00156 <=> UDP + G00157 (R05928, EC 2.4.1.135). Catalysed by galactosylgalactosylxylosylprotein 3-beta-glucuronosyltransferase 3: GlcAT-I (129796497).

[Glycosaminoglycan biosynthesis, heparan sulfate backbone (module M00059, complete in this genome)]
(1) (Gal)2 (GlcA)1 (Xyl)1 (Ser)1 => (Gal)2 (GlcA)1 (GlcNAc)1 (Xyl)1 (Ser)1. UDP-N-acetyl-D-glucosamine + G00157 <=> UDP + G00162 (R05930, EC 2.4.1.223). Catalysed by alpha-1,4-N-acetylglucosaminyltransferase EXTL3: botv (129788595).
(2) (Gal)2 (GlcA)1 (GlcNAc)1 (Xyl)1 (Ser)1 => (Gal)2 (GlcA)2 (GlcNAc)1 (Xyl)1 (Ser)1. UDP-D-glucuronate + G00162 <=> UDP + G00163 (R05935, EC 2.4.1.225). Catalysed by glucuronyl/N-acetylglucosaminyl transferase EXT1: ttv (129785989); glucuronyl/N-acetylglucosaminyl transferase EXT2: sotv (129790538).
(3) (Gal)2 (GlcA)2 (GlcNAc)1 (Xyl)1 (Ser)1 => (Gal)2 (GlcA)2 (GlcNAc)2 (Xyl)1 (Ser)1. UDP-N-acetyl-D-glucosamine + G00163 <=> UDP + G00164 (R05936, EC 2.4.1.224). Catalysed by alpha-1,4-N-acetylglucosaminyltransferase EXTL3: botv.

[Further reactions]
- G00164 + UDP-D-glucuronate <=> G00165 + UDP (R10138, EC 2.4.1.225). Catalysed by glucuronyl/N-acetylglucosaminyl transferase EXT1: ttv; glucuronyl/N-acetylglucosaminyl transferase EXT2: sotv.
- G00165 + UDP-N-acetyl-D-glucosamine <=> G13062 + UDP (R10139, EC 2.4.1.224). Catalysed by glucuronyl/N-acetylglucosaminyl transferase EXT1: ttv; glucuronyl/N-acetylglucosaminyl transferase EXT2: sotv.

[Other genes on the map]
- Hsepi (129791583): heparosan-N-sulfate-glucuronate 5-epimerase [K01793; EC 5.1.3.17]
- Hs2st (129790316): heparan sulfate 2-O-sulfotransferase HS2ST1 [K02513; EC 2.8.2.-]
- Hs6st (129789781): heparan sulfate 6-O-sulfotransferase HS6ST1 [K02514; EC 2.8.2.-]
- sfl (129791759): heparan sulfate N-deacetylase/N-sulfotransferase NDST2 [K02577; EC 3.5.1.-, 2.8.2.8]
- Hs3st-B (129789072): [heparan sulfate]-glucosamine 3-sulfotransferase 3 [K07809; EC 2.8.2.30]
- Hs3st-A (129793075): heparan sulfate glucosamine 3-O-sulfotransferase 5 [K08104; EC 2.8.2.23]

[Modules complete in this genome]
- Glycosaminoglycan biosynthesis, linkage tetrasaccharide (M00057)
- Glycosaminoglycan biosynthesis, heparan sulfate backbone (M00059)
